evm.TU.supercontig_33.182 targets
Carica papaya, PlantRegMap

Method: promoter scan with the factor's binding motif, no further support

Genes with the motif in their promoter (883):
evm.TU.supercontig_107.69, evm.TU.supercontig_67.7, evm.TU.supercontig_52.100, evm.TU.supercontig_144.29, evm.TU.supercontig_91.50, evm.TU.supercontig_110.21, evm.TU.supercontig_8.268, evm.TU.supercontig_46.167, evm.TU.supercontig_3.464, evm.TU.supercontig_266.5, evm.TU.supercontig_994.1, evm.TU.supercontig_609.4, evm.TU.supercontig_65.73, evm.TU.supercontig_78.47, evm.TU.supercontig_27.31, evm.TU.supercontig_75.93, evm.TU.supercontig_48.14, evm.TU.supercontig_66.77, evm.TU.supercontig_2.237, evm.TU.contig_34034, evm.TU.supercontig_46.65, evm.TU.supercontig_42.166, evm.TU.supercontig_2.60, evm.TU.supercontig_7.252, evm.TU.supercontig_205.13,
evm.TU.supercontig_10.86, evm.TU.supercontig_211.27, evm.TU.supercontig_39.98, gevm.TU.contig_31519.1, evm.TU.supercontig_165.17, evm.TU.contig_44539, evm.TU.contig_31298, evm.TU.supercontig_110.39, evm.TU.supercontig_182.16, evm.TU.supercontig_258.8, evm.TU.supercontig_8.10, evm.TU.supercontig_184.27, evm.TU.supercontig_86.12, evm.TU.supercontig_227.5, evm.TU.supercontig_33.168, gevm.TU.contig_27842.2, evm.TU.supercontig_5.126, evm.TU.supercontig_21.65, evm.TU.supercontig_106.48, evm.TU.supercontig_46.188, evm.TU.supercontig_99.53, evm.TU.supercontig_39.35, evm.TU.supercontig_16.167, evm.TU.supercontig_13.127, evm.TU.supercontig_3.222,
evm.TU.supercontig_70.42, evm.TU.supercontig_7.69, evm.TU.supercontig_7.104, evm.TU.supercontig_28.134, evm.TU.supercontig_257.7, evm.TU.contig_31349, evm.TU.supercontig_139.4, evm.TU.supercontig_8.236, evm.TU.supercontig_53.143, evm.TU.supercontig_9.318, evm.TU.supercontig_16.29, evm.TU.supercontig_29.127, evm.TU.supercontig_31.39, evm.TU.supercontig_23.159, evm.TU.supercontig_48.104, evm.TU.supercontig_19.267, evm.TU.supercontig_47.62, evm.TU.supercontig_9.362, evm.TU.supercontig_11.144, evm.TU.supercontig_2754.1, evm.TU.supercontig_9.213, evm.TU.contig_30573, evm.TU.supercontig_116.16, evm.TU.supercontig_37.148, evm.TU.supercontig_101.49,
evm.TU.supercontig_59.61, evm.TU.supercontig_320.1, evm.TU.supercontig_1140.1, evm.TU.supercontig_43.30, evm.TU.supercontig_27.33, evm.TU.supercontig_26.122, evm.TU.supercontig_2.42, evm.TU.supercontig_63.4, evm.TU.supercontig_157.11, evm.TU.supercontig_23.50, evm.TU.supercontig_454.3, evm.TU.supercontig_129.49, evm.TU.supercontig_2.173, evm.TU.supercontig_21.151, evm.TU.supercontig_37.96, evm.TU.supercontig_21.207, evm.TU.supercontig_277.4, evm.TU.supercontig_252.17, evm.TU.supercontig_3.93, evm.TU.supercontig_52.47, evm.TU.supercontig_1021.2, evm.TU.supercontig_46.108, evm.TU.supercontig_3.66, evm.TU.contig_37070, evm.TU.supercontig_5.89,
evm.TU.supercontig_52.64, evm.TU.supercontig_16.192, evm.TU.supercontig_46.85, evm.TU.supercontig_25.79, evm.TU.supercontig_195.35, evm.TU.contig_33949, evm.TU.supercontig_50.159, evm.TU.supercontig_50.23, evm.TU.supercontig_1.28, evm.TU.supercontig_52.154, evm.TU.supercontig_9.250, evm.TU.supercontig_25.138, evm.TU.supercontig_69.5, evm.TU.supercontig_80.120, evm.TU.supercontig_113.15, evm.TU.supercontig_8.137, evm.TU.supercontig_10.240, evm.TU.supercontig_14.84, evm.TU.supercontig_6.200, evm.TU.supercontig_84.78, evm.TU.supercontig_118.4, evm.TU.supercontig_19.160, evm.TU.supercontig_90.63, evm.TU.supercontig_9.23, evm.TU.supercontig_1.223,
evm.TU.supercontig_49.2, evm.TU.supercontig_46.103, evm.TU.supercontig_55.25, evm.TU.supercontig_46.148, evm.TU.supercontig_104.45, evm.TU.supercontig_122.34, evm.TU.supercontig_39.39, evm.TU.supercontig_563.3, evm.TU.supercontig_43.77, evm.TU.supercontig_64.3, evm.TU.supercontig_71.13, evm.TU.supercontig_1084.2, evm.TU.supercontig_81.150, evm.TU.supercontig_1481.2, evm.TU.supercontig_147.29, evm.TU.supercontig_22.13, evm.TU.supercontig_20.3, evm.TU.supercontig_25.25, evm.TU.supercontig_81.119, evm.TU.supercontig_5.217, evm.TU.supercontig_10.36, evm.TU.supercontig_110.27, evm.TU.supercontig_99.36, evm.TU.supercontig_309.7, evm.TU.supercontig_175.7,
evm.TU.supercontig_81.114, evm.TU.supercontig_3.167, evm.TU.supercontig_30.114, evm.TU.supercontig_21.158, evm.TU.supercontig_235.18, evm.TU.supercontig_18.22, evm.TU.supercontig_101.31, evm.TU.supercontig_277.5, evm.TU.supercontig_157.29, evm.TU.supercontig_81.25, evm.TU.supercontig_5.52, evm.TU.supercontig_1.174, evm.TU.supercontig_28.8, evm.TU.supercontig_106.46, evm.TU.supercontig_21.164, evm.TU.supercontig_357.7, evm.TU.supercontig_2.11, evm.TU.supercontig_17.176, evm.TU.supercontig_12.242, evm.TU.supercontig_5.110, evm.TU.supercontig_28.85, evm.TU.supercontig_56.93, evm.TU.supercontig_83.22, evm.TU.supercontig_8.97, evm.TU.supercontig_263.30,
evm.TU.supercontig_107.50, evm.TU.supercontig_6.306, evm.TU.supercontig_224.1, evm.TU.supercontig_3.252, evm.TU.supercontig_24.38, evm.TU.supercontig_10.92, evm.TU.supercontig_2.331, evm.TU.supercontig_26.295, evm.TU.supercontig_4.88, evm.TU.supercontig_583.2, evm.TU.supercontig_1556.3, evm.TU.supercontig_6.1, evm.TU.supercontig_130.1, evm.TU.supercontig_209.33, evm.TU.supercontig_277.10, evm.TU.supercontig_48.133, evm.TU.supercontig_21.20, evm.TU.supercontig_836.3, evm.TU.supercontig_4.23, evm.TU.supercontig_0.63, evm.TU.supercontig_17.51, evm.TU.supercontig_106.77, evm.TU.supercontig_3.19, evm.TU.supercontig_80.114, evm.TU.supercontig_27.91,
gevm.TU.contig_33360.2, evm.TU.supercontig_153.19, evm.TU.supercontig_12.285, evm.TU.supercontig_107.77, evm.TU.supercontig_162.29, evm.TU.supercontig_19.3, evm.TU.contig_37885, evm.TU.supercontig_145.20, evm.TU.supercontig_13.126, evm.TU.contig_31503, evm.TU.supercontig_1463.1, evm.TU.supercontig_27.15, evm.TU.supercontig_209.36, evm.TU.supercontig_53.155, evm.TU.supercontig_36.8, evm.TU.supercontig_132.9, evm.TU.supercontig_62.5, evm.TU.supercontig_70.57, evm.TU.supercontig_13.52, evm.TU.supercontig_40.92, evm.TU.supercontig_20.24, evm.TU.supercontig_2.97, evm.TU.supercontig_6.58, evm.TU.supercontig_27.5, evm.TU.supercontig_53.154,
evm.TU.supercontig_73.35, gevm.TU.contig_35589.2, evm.TU.supercontig_52.9, evm.TU.supercontig_102.9, evm.TU.supercontig_107.10, evm.TU.supercontig_68.18, evm.TU.supercontig_104.63, evm.TU.supercontig_6.110, evm.TU.supercontig_3367.1, evm.TU.supercontig_1158.1, evm.TU.supercontig_80.79, evm.TU.supercontig_174.7, evm.TU.supercontig_37.146, evm.TU.supercontig_18.220, evm.TU.supercontig_40.74, evm.TU.supercontig_128.21, evm.TU.supercontig_178.27, evm.TU.supercontig_19.108, evm.TU.supercontig_56.59, evm.TU.supercontig_12.90, evm.TU.supercontig_28.123, evm.TU.contig_40549, evm.TU.supercontig_198.40, evm.TU.supercontig_106.70, evm.TU.supercontig_116.2,
evm.TU.supercontig_0.160, evm.TU.supercontig_3.351, evm.TU.supercontig_3.255, gevm.TU.contig_31932.2, evm.TU.supercontig_807.6, evm.TU.supercontig_49.166, evm.TU.supercontig_47.14, evm.TU.supercontig_77.12, evm.TU.supercontig_20.120, evm.TU.supercontig_508.5, evm.TU.supercontig_75.103, evm.TU.supercontig_48.38, evm.TU.supercontig_48.143, evm.TU.supercontig_828.1, evm.TU.supercontig_160.17, evm.TU.supercontig_18.9, evm.TU.supercontig_246.14, evm.TU.supercontig_66.17, evm.TU.supercontig_26.261, evm.TU.supercontig_107.105, evm.TU.supercontig_64.21, evm.TU.supercontig_49.85, evm.TU.supercontig_136.44, evm.TU.supercontig_23.48, evm.TU.supercontig_2.56,
evm.TU.supercontig_183.19, evm.TU.supercontig_5.216, evm.TU.supercontig_2055.2, evm.TU.supercontig_157.26, evm.TU.supercontig_88.52, evm.TU.supercontig_157.20, evm.TU.contig_29211, evm.TU.contig_38931, evm.TU.supercontig_954.4, evm.TU.supercontig_35.20, evm.TU.supercontig_21.82, evm.TU.supercontig_23.42, evm.TU.supercontig_2592.1, evm.TU.supercontig_92.80, evm.TU.supercontig_292.1, evm.TU.supercontig_18.252, evm.TU.supercontig_759.1, evm.TU.supercontig_46.19, evm.TU.supercontig_21.103, evm.TU.supercontig_151.50, gevm.TU.contig_28380.2, evm.TU.supercontig_33.66, evm.TU.supercontig_4.32, evm.TU.supercontig_808.2, evm.TU.supercontig_87.37,
evm.TU.supercontig_81.54, evm.TU.supercontig_2658.1, evm.TU.supercontig_16.129, evm.TU.supercontig_66.58, evm.TU.supercontig_48.120, evm.TU.supercontig_3598.1, evm.TU.supercontig_108.29, evm.TU.supercontig_2.399, evm.TU.supercontig_9.203, evm.TU.supercontig_5.70, evm.TU.supercontig_43.105, evm.TU.supercontig_43.152, evm.TU.supercontig_122.11, evm.TU.supercontig_104.6, evm.TU.contig_37017, evm.TU.supercontig_34.46, gevm.TU.contig_34934.2, evm.TU.supercontig_28.12, evm.TU.supercontig_246.2, evm.TU.supercontig_26.143, evm.TU.supercontig_50.24, evm.TU.supercontig_51.99, gevm.TU.contig_28192.2, gevm.TU.contig_34167.2, evm.TU.supercontig_2.427,
evm.TU.supercontig_20.133, evm.TU.supercontig_2.434, evm.TU.supercontig_42.155, evm.TU.supercontig_20.34, evm.TU.supercontig_142.54, evm.TU.supercontig_147.10, evm.TU.supercontig_327.3, evm.TU.supercontig_1040.1, evm.TU.supercontig_26.209, evm.TU.supercontig_74.21, evm.TU.supercontig_195.8, evm.TU.supercontig_8.50, evm.TU.supercontig_19.173, evm.TU.supercontig_62.39, evm.TU.supercontig_1868.2, evm.TU.supercontig_4.111, evm.TU.supercontig_34.68, evm.TU.supercontig_211.3, evm.TU.contig_41226, evm.TU.supercontig_159.15, evm.TU.supercontig_0.150, evm.TU.supercontig_32.142, evm.TU.supercontig_19.206, evm.TU.supercontig_18.136, evm.TU.supercontig_6.107,
evm.TU.contig_47529, evm.TU.contig_37200, evm.TU.contig_35370, evm.TU.supercontig_170.42, evm.TU.supercontig_2304.1, evm.TU.supercontig_65.122, evm.TU.supercontig_106.15, evm.TU.contig_27813, evm.TU.supercontig_70.83, evm.TU.supercontig_26.272, evm.TU.supercontig_1071.3, evm.TU.supercontig_1008.3, evm.TU.supercontig_26.271, evm.TU.supercontig_9.134, evm.TU.supercontig_81.97, evm.TU.supercontig_59.93, evm.TU.supercontig_45.2, evm.TU.supercontig_112.28, evm.TU.supercontig_5.2, evm.TU.supercontig_428.5, evm.TU.supercontig_1086.3, evm.TU.supercontig_20.43, evm.TU.supercontig_231.11, evm.TU.supercontig_55.146, evm.TU.supercontig_2.75,
evm.TU.supercontig_56.57, evm.TU.contig_41190, evm.TU.supercontig_61.39, evm.TU.supercontig_36.2, evm.TU.supercontig_9.141, evm.TU.supercontig_2.287, evm.TU.supercontig_29.60, evm.TU.supercontig_37.163, evm.TU.supercontig_69.70, evm.TU.supercontig_87.14, evm.TU.supercontig_8.221, evm.TU.supercontig_78.45, evm.TU.supercontig_20.87, evm.TU.supercontig_81.151, evm.TU.contig_40990, evm.TU.supercontig_466.5, evm.TU.supercontig_26.70, evm.TU.supercontig_85.96, evm.TU.supercontig_3.105, evm.TU.supercontig_8.94, evm.TU.supercontig_66.43, evm.TU.supercontig_34.91, evm.TU.supercontig_8.96, evm.TU.supercontig_5.248, evm.TU.supercontig_2662.1,
evm.TU.supercontig_115.54, evm.TU.supercontig_2178.1, evm.TU.supercontig_193.21, evm.TU.contig_47569, evm.TU.supercontig_161.41, evm.TU.supercontig_24.61, evm.TU.supercontig_62.27, evm.TU.supercontig_16.81, evm.TU.supercontig_20.67, evm.TU.supercontig_13.210, evm.TU.supercontig_106.84, evm.TU.contig_29840, evm.TU.supercontig_126.20, evm.TU.supercontig_4.168, evm.TU.supercontig_75.102, evm.TU.supercontig_114.58, evm.TU.contig_39617, evm.TU.supercontig_399.1, evm.TU.supercontig_150.41, evm.TU.supercontig_83.15, evm.TU.supercontig_46.107, evm.TU.contig_44706, evm.TU.supercontig_53.34, evm.TU.contig_34487, evm.TU.supercontig_289.2,
evm.TU.supercontig_1.351, evm.TU.supercontig_13.250, evm.TU.supercontig_116.31, evm.TU.supercontig_14.243, evm.TU.supercontig_1295.1, evm.TU.supercontig_1197.2, evm.TU.supercontig_26.121, evm.TU.contig_33896, evm.TU.supercontig_40.18, evm.TU.supercontig_27.198, evm.TU.supercontig_50.87, evm.TU.contig_36769, evm.TU.supercontig_30.20, evm.TU.supercontig_62.112, evm.TU.supercontig_190.17, evm.TU.supercontig_79.53, evm.TU.supercontig_75.108, evm.TU.supercontig_26.6, evm.TU.supercontig_7.221, evm.TU.supercontig_113.35, evm.TU.supercontig_8.159, evm.TU.supercontig_196.4, evm.TU.supercontig_9.132, evm.TU.supercontig_123.53, evm.TU.supercontig_1077.3,
gevm.TU.contig_30480.4, evm.TU.supercontig_19.272, gevm.TU.contig_35589.1, evm.TU.supercontig_42.47, evm.TU.supercontig_598.2, evm.TU.supercontig_107.100, evm.TU.supercontig_16.161, evm.TU.supercontig_157.14, evm.TU.supercontig_151.49, evm.TU.supercontig_17.224, evm.TU.supercontig_369.4, evm.TU.supercontig_1479.1, evm.TU.supercontig_42.184, evm.TU.contig_43609, evm.TU.supercontig_206.5, evm.TU.supercontig_18.23, evm.TU.supercontig_34.92, evm.TU.supercontig_1162.1, evm.TU.supercontig_1474.1, evm.TU.supercontig_64.158, evm.TU.supercontig_81.50, evm.TU.supercontig_75.23, evm.TU.supercontig_1.410, evm.TU.supercontig_70.122, evm.TU.supercontig_87.8,
evm.TU.supercontig_5.4, evm.TU.supercontig_86.54, evm.TU.supercontig_130.56, evm.TU.supercontig_1823.1, evm.TU.contig_31520, evm.TU.supercontig_190.16, evm.TU.supercontig_5.161, evm.TU.supercontig_224.11, evm.TU.supercontig_64.103, evm.TU.contig_41679, evm.TU.supercontig_2.19, evm.TU.supercontig_152.48, evm.TU.supercontig_215.8, evm.TU.contig_46715, evm.TU.supercontig_101.32, evm.TU.supercontig_104.60, evm.TU.contig_38568, evm.TU.supercontig_10.234, evm.TU.contig_45675, evm.TU.supercontig_51.113, evm.TU.supercontig_116.35, gevm.TU.contig_29044.2, evm.TU.supercontig_106.91, evm.TU.supercontig_215.12, evm.TU.supercontig_100.26,
evm.TU.supercontig_85.91, evm.TU.supercontig_792.2, evm.TU.supercontig_45.17, evm.TU.supercontig_36.52, evm.TU.supercontig_27.54, evm.TU.supercontig_80.119, evm.TU.supercontig_22.30, evm.TU.supercontig_11.60, evm.TU.supercontig_48.21, evm.TU.supercontig_160.30, evm.TU.supercontig_55.80, evm.TU.supercontig_234.5, evm.TU.supercontig_3766.2, evm.TU.supercontig_15.57, evm.TU.supercontig_50.170, evm.TU.supercontig_37.190, evm.TU.supercontig_17.206, evm.TU.supercontig_200.16, evm.TU.supercontig_43.78, evm.TU.supercontig_3.103, evm.TU.supercontig_64.154, evm.TU.supercontig_200.30, evm.TU.supercontig_6.51, evm.TU.supercontig_106.98, evm.TU.supercontig_116.54,
evm.TU.supercontig_21.87, evm.TU.supercontig_1.24, evm.TU.contig_37503, evm.TU.contig_39947, evm.TU.supercontig_6.115, evm.TU.supercontig_119.97, evm.TU.supercontig_92.95, evm.TU.supercontig_65.98, evm.TU.supercontig_42.70, evm.TU.supercontig_106.69, evm.TU.supercontig_65.3, evm.TU.contig_40394, evm.TU.supercontig_16.112, evm.TU.supercontig_11.49, evm.TU.supercontig_3.13, evm.TU.supercontig_8.89, evm.TU.supercontig_53.117, evm.TU.supercontig_98.5, evm.TU.contig_34680, evm.TU.supercontig_37.164, evm.TU.supercontig_109.25, evm.TU.contig_40033, evm.TU.supercontig_18.242, evm.TU.supercontig_11.106, evm.TU.supercontig_13.14,
evm.TU.supercontig_48.62, evm.TU.supercontig_28.54, evm.TU.supercontig_81.141, evm.TU.supercontig_25.85, evm.TU.supercontig_116.55, evm.TU.supercontig_24.87, evm.TU.supercontig_45.50, evm.TU.supercontig_2.321, evm.TU.contig_48070, evm.TU.supercontig_3.94, evm.TU.contig_27094, evm.TU.supercontig_415.1, evm.TU.supercontig_178.34, evm.TU.supercontig_11.62, evm.TU.supercontig_28.71, evm.TU.supercontig_98.72, gevm.TU.contig_28700.2, evm.TU.supercontig_142.13, evm.TU.supercontig_85.58, evm.TU.supercontig_94.74, evm.TU.contig_39780, evm.TU.supercontig_1.87, evm.TU.supercontig_9.116, evm.TU.supercontig_449.1, evm.TU.supercontig_2093.1,
evm.TU.contig_37194, evm.TU.supercontig_2.33, evm.TU.supercontig_36.68, evm.TU.supercontig_171.6, evm.TU.supercontig_100.15, evm.TU.supercontig_8.83, evm.TU.supercontig_9.214, evm.TU.supercontig_29.9, evm.TU.contig_46494, evm.TU.supercontig_3.45, evm.TU.supercontig_96.42, evm.TU.supercontig_74.73, evm.TU.supercontig_3.398, evm.TU.supercontig_252.5, evm.TU.supercontig_9.45, evm.TU.supercontig_49.68, evm.TU.supercontig_189.2, evm.TU.supercontig_48.115, gevm.TU.contig_29394.2, evm.TU.supercontig_3.272, evm.TU.supercontig_18.81, evm.TU.supercontig_104.105, evm.TU.supercontig_35.15, evm.TU.supercontig_27.133, evm.TU.supercontig_28.19,
evm.TU.supercontig_62.10, evm.TU.supercontig_1.181, evm.TU.supercontig_41.3, evm.TU.supercontig_66.62, evm.TU.supercontig_46.49, evm.TU.supercontig_108.49, evm.TU.supercontig_3.421, evm.TU.supercontig_44.71, evm.TU.supercontig_403.3, evm.TU.supercontig_152.34, evm.TU.supercontig_37.98, evm.TU.supercontig_1894.1, evm.TU.supercontig_1095.2, evm.TU.supercontig_39.115, evm.TU.supercontig_190.39, evm.TU.contig_41437, evm.TU.supercontig_3.21, evm.TU.supercontig_52.94, evm.TU.supercontig_1761.1, evm.TU.supercontig_2.384, evm.TU.supercontig_1379.5, evm.TU.supercontig_365.6, evm.TU.supercontig_23.76, evm.TU.supercontig_139.58, evm.TU.supercontig_18.65,
evm.TU.supercontig_116.44, evm.TU.supercontig_26.131, evm.TU.supercontig_13.156, evm.TU.supercontig_118.45, evm.TU.supercontig_15.123, evm.TU.supercontig_5.125, evm.TU.supercontig_138.38, evm.TU.supercontig_81.98, evm.TU.supercontig_83.80, evm.TU.supercontig_46.88, evm.TU.supercontig_8.122, evm.TU.supercontig_125.24, evm.TU.supercontig_13.219, evm.TU.supercontig_92.93, gevm.TU.contig_33664.1, evm.TU.contig_44662, evm.TU.supercontig_13.154, evm.TU.supercontig_2.147, evm.TU.supercontig_5.219, evm.TU.supercontig_139.79, evm.TU.supercontig_49.18, evm.TU.supercontig_129.51, evm.TU.supercontig_215.7, evm.TU.supercontig_177.14, evm.TU.supercontig_136.64,
evm.TU.supercontig_127.1, evm.TU.supercontig_9.14, evm.TU.supercontig_50.111, evm.TU.supercontig_23.5, evm.TU.supercontig_59.106, evm.TU.supercontig_5.299, evm.TU.contig_44595, evm.TU.supercontig_104.46, evm.TU.supercontig_158.8, evm.TU.supercontig_3.434, evm.TU.supercontig_46.161, evm.TU.supercontig_9.120, evm.TU.supercontig_624.1, evm.TU.supercontig_7.161, evm.TU.supercontig_69.21, evm.TU.supercontig_3.122, evm.TU.supercontig_36.129, evm.TU.supercontig_27.213, evm.TU.supercontig_25.80, evm.TU.supercontig_88.41, evm.TU.supercontig_90.32, evm.TU.supercontig_75.92, evm.TU.supercontig_146.22, evm.TU.supercontig_77.105, evm.TU.supercontig_85.72,
evm.TU.supercontig_190.3, evm.TU.supercontig_52.93, evm.TU.contig_35527, evm.TU.supercontig_115.71, evm.TU.supercontig_34.142, evm.TU.supercontig_7.244, evm.TU.supercontig_188.16, evm.TU.supercontig_81.147, evm.TU.supercontig_53.130, evm.TU.supercontig_158.3, evm.TU.supercontig_3.50, evm.TU.supercontig_44.78, evm.TU.supercontig_2.180, evm.TU.supercontig_10.200, gevm.TU.contig_26396.2, evm.TU.supercontig_2067.1, evm.TU.supercontig_835.1, evm.TU.supercontig_215.11, evm.TU.supercontig_78.72, evm.TU.supercontig_720.3, evm.TU.supercontig_157.28, evm.TU.supercontig_246.15, evm.TU.supercontig_13.275, evm.TU.supercontig_81.90, evm.TU.supercontig_35.34,
evm.TU.supercontig_61.43, evm.TU.supercontig_45.22, evm.TU.supercontig_190.12, evm.TU.supercontig_252.18, evm.TU.supercontig_6.176, evm.TU.contig_36772, evm.TU.supercontig_161.39, evm.TU.supercontig_148.23, evm.TU.supercontig_102.32, evm.TU.supercontig_26.41, evm.TU.supercontig_115.61, evm.TU.supercontig_99.11, evm.TU.supercontig_6.170, evm.TU.supercontig_64.29, evm.TU.supercontig_435.1, evm.TU.supercontig_190.25, evm.TU.supercontig_3.100, evm.TU.supercontig_48.79, evm.TU.supercontig_1639.2, evm.TU.supercontig_685.1, evm.TU.supercontig_53.142, evm.TU.supercontig_59.63, evm.TU.supercontig_42.45, evm.TU.supercontig_95.12, evm.TU.supercontig_9.71,
evm.TU.supercontig_20.216, evm.TU.supercontig_146.23, evm.TU.supercontig_152.51, evm.TU.supercontig_13.239, evm.TU.supercontig_8.253, evm.TU.supercontig_4.116, evm.TU.supercontig_200.28, evm.TU.supercontig_120.28, evm.TU.supercontig_44.6, evm.TU.supercontig_2215.3, gevm.TU.contig_28389.3, evm.TU.supercontig_119.71, evm.TU.supercontig_104.22, evm.TU.supercontig_91.70, evm.TU.supercontig_142.53, evm.TU.supercontig_33.60, evm.TU.supercontig_46.121, evm.TU.supercontig_9.172, evm.TU.supercontig_80.96, evm.TU.supercontig_292.3, evm.TU.supercontig_60.53, evm.TU.supercontig_5.247, evm.TU.supercontig_28.84, evm.TU.supercontig_8.183, evm.TU.supercontig_3.37,
evm.TU.supercontig_184.3, evm.TU.supercontig_75.63, evm.TU.supercontig_75.65, evm.TU.supercontig_2.226, evm.TU.supercontig_1.2, evm.TU.supercontig_174.8, evm.TU.supercontig_129.74, evm.TU.supercontig_9.103, evm.TU.supercontig_131.87, evm.TU.supercontig_286.4, evm.TU.supercontig_10.127, evm.TU.supercontig_37.107, evm.TU.supercontig_29.89, evm.TU.supercontig_75.88, evm.TU.contig_41122, evm.TU.supercontig_9.255, evm.TU.supercontig_33.21, evm.TU.supercontig_22.24, evm.TU.supercontig_48.131, evm.TU.supercontig_84.90, evm.TU.supercontig_5.222, evm.TU.supercontig_357.4, evm.TU.supercontig_96.36, evm.TU.supercontig_22.81, evm.TU.supercontig_700.2,
evm.TU.supercontig_107.72, evm.TU.supercontig_58.95, evm.TU.supercontig_84.105, evm.TU.contig_36379, evm.TU.supercontig_7.84, evm.TU.supercontig_229.1, evm.TU.supercontig_36.4, evm.TU.supercontig_44.136, evm.TU.supercontig_139.51, evm.TU.contig_30593, evm.TU.supercontig_209.19, evm.TU.contig_33684, evm.TU.supercontig_60.87, evm.TU.supercontig_114.63, evm.TU.supercontig_55.161, evm.TU.supercontig_1.61, evm.TU.supercontig_19.188, evm.TU.supercontig_14.11, evm.TU.supercontig_318.4, evm.TU.supercontig_45.60, evm.TU.supercontig_7.116, evm.TU.supercontig_78.22, evm.TU.supercontig_37.133, evm.TU.supercontig_1.420, evm.TU.supercontig_229.8,
evm.TU.supercontig_120.40, evm.TU.supercontig_8.95, evm.TU.supercontig_73.23, evm.TU.supercontig_17.192, evm.TU.supercontig_87.20, evm.TU.supercontig_50.20, evm.TU.supercontig_129.63, evm.TU.supercontig_130.33, evm.TU.supercontig_137.31, evm.TU.supercontig_5.249, evm.TU.supercontig_8.100, evm.TU.supercontig_139.73, evm.TU.contig_34620, evm.TU.supercontig_48.116, evm.TU.contig_40368, evm.TU.supercontig_186.12, gevm.TU.contig_30992.3, evm.TU.supercontig_74.46, evm.TU.supercontig_248.2, evm.TU.supercontig_482.3, evm.TU.supercontig_10.270, evm.TU.supercontig_44.122, evm.TU.supercontig_26.257, evm.TU.supercontig_37.99, evm.TU.supercontig_451.1,
evm.TU.supercontig_4.98, evm.TU.supercontig_86.61, evm.TU.supercontig_17.239, evm.TU.supercontig_968.1, evm.TU.supercontig_215.4, evm.TU.supercontig_88.54, evm.TU.supercontig_862.1, evm.TU.supercontig_132.14, evm.TU.supercontig_14.232, evm.TU.supercontig_123.15, evm.TU.supercontig_130.6, evm.TU.supercontig_119.90, evm.TU.supercontig_49.118, evm.TU.supercontig_93.30, evm.TU.supercontig_97.44, evm.TU.supercontig_9.3, evm.TU.supercontig_42.146, evm.TU.supercontig_76.46, evm.TU.supercontig_28.35, evm.TU.supercontig_39.91, evm.TU.supercontig_3.503, evm.TU.supercontig_9.2, evm.TU.supercontig_1425.1, evm.TU.supercontig_37.50, evm.TU.supercontig_264.16,
evm.TU.supercontig_97.46, evm.TU.supercontig_1191.1, evm.TU.supercontig_49.127, evm.TU.supercontig_366.2, evm.TU.supercontig_159.33, evm.TU.supercontig_29.41, evm.TU.supercontig_80.58, evm.TU.supercontig_1.350, evm.TU.supercontig_139.28, evm.TU.supercontig_20.39, evm.TU.supercontig_8.177, evm.TU.supercontig_128.30, evm.TU.supercontig_173.12, evm.TU.supercontig_50.71, evm.TU.contig_41315, evm.TU.supercontig_14.179, evm.TU.supercontig_11.122, evm.TU.supercontig_107.60, evm.TU.supercontig_129.27, evm.TU.contig_28828, evm.TU.contig_33526, evm.TU.supercontig_119.36, evm.TU.supercontig_26.53, evm.TU.supercontig_12.288, evm.TU.supercontig_86.77,
evm.TU.supercontig_79.7, evm.TU.supercontig_48.93, evm.TU.supercontig_102.30, evm.TU.supercontig_80.73, evm.TU.supercontig_128.66, evm.TU.supercontig_85.4, evm.TU.supercontig_653.2, evm.TU.contig_31811
